Exchange and demand reactions in Solemya velum gill symbiont WH
Subsystem of EMBL GEMs Solemya velum gill symbiont WH, a genome-scale metabolic model of Solemya velum gill symbiont WH. It holds 109 reactions.

Boundary reactions, extracellular space, both ways: (S)-Propane-1,2-diol; D-Glucose; H2O; H+; Bicarbonate; L-Leucine; 3-Methylbutanoic acid; 3-Oxoadipate; L-alanine-D-glutamate-meso-2,6-diaminoheptanedioate; 4-Aminobenzoate; Chloride; 4-Aminobutanoate; Acetoacetate; Acetaldehyde; Acetate; Phosphate; Adenosine; Ammonium; Agmatine; D-Alanyl-D-alanine; L-Asparagine; D-Alanine; Glycine; L-Arginine; Allantoin; Maltose; D Arabinose; Fe3+; L-Lysine; Potassium; L-Proline; Methanol; Butyrate (n-C4:0); Benzoate; Calcium; Choline sulfate; N,N'-diacetylchitobiose; Citrate; Magnesium; Mn2+; Co2+; Zinc; Succinate; Formate; Cold adapted KDO(2)-lipid (A); CO2; Cytosine; Cu2+; O2; 2-Dehydro-3-deoxy-D-gluconate; D-Lactate; Dimethyl sulfide; Dimethyl sulfoxide; Anode (oxidized); Anode (reduced); Outer Membrane Cytochrome c type oxidized (high potential); Outer Membrane Cytochrome c reduced (high potential); Phosphoethanolamine KDO(2)-lipid (A); Ethanolamine; Ethanol; H2; Fe2+; Enterochelin; Fe-enterobactin; D-Fructose; Sn-Glycero-3-phosphoethanolamine; D-Galactose; D-Gluconate; D-Glucuronate; Glycine betaine; Glycerol; Guanine; Hydrogen sulfide; L-Histidine; 4-Hydroxyphenylacetate; Hypoxanthine; Hexanoate (n-C6:0); Indole 3 acetaldehyde; L-Isoleucine; KDO(2)-lipid IV(A); D-Mannose 1-phosphate; L-Methionine; Molybdate; Undecaprenyl-diphospho-N-acetylmuramoyl-(N-acetylglucosamine)-L-ala-D-glu-meso-2,6-diaminopimeloyl-D-ala-D-ala; Nicotinate; Nitrite; Nitrate; Nitric oxide; Undecaprenyl diphosphate galactose-rhamnose-mannose-abequose-acetyl; Propionate (n-C3:0); L-Prolinylglycine; Pyruvate; Sulfate; L-Valine; Spermidine; Salmochelin-S4-Fe-III; Salmochelin-S4; D-Sorbitol; Sulfur; Toluene; Thiosulfate.

Boundary reactions, cytosol, leaves the system: 2-Octaprenyl-6-hydroxyphenol; P-Cresol; 4-Hydroxy-benzyl alcohol; 5'-deoxyribose; Bis-molybdopterin guanine dinucleotide; Heme O; Lipoate (protein bound); Siroheme.